AGORA2 Lachnospiraceae nov ERR2230144: Exchange/demand reaction
Organism: Lachnospiraceae nov ERR2230144
126 reactions and 123 genes.
Reactions are grouped by the subsystem they have in other AGORA2 strains.

- ATP + Water -> ADP + proton + hydrogenphosphate in the cytoplasm. Demand for ATP, Cytosolic, no gene assigned. MetaNetX MNXR892.
- -> DNA replication in the cytoplasm. DNA replication, encoded by ERR2230144.contigs.RAST.CDS.3111 and ERR2230144.contigs.RAST.CDS.828 and unknown gene and ERR2230144.contigs.RAST.CDS.118 and ERR2230144.contigs.RAST.CDS.148 and ERR2230144.contigs.RAST.CDS.3238 and ERR2230144.contigs.RAST.CDS.778 and (ERR2230144.contigs.RAST.CDS.2769 or ERR2230144.contigs.RAST.CDS.658 or ERR2230144.contigs.RAST.CDS.114 or ERR2230144.contigs.RAST.CDS.646) and (ERR2230144.contigs.RAST.CDS.152 or ERR2230144.contigs.RAST.CDS.2334) and ERR2230144.contigs.RAST.CDS.1524 and unknown gene and (ERR2230144.contigs.RAST.CDS.3247 or ERR2230144.contigs.RAST.CDS.1215 or ERR2230144.contigs.RAST.CDS.180 or ERR2230144.contigs.RAST.CDS.632 or ERR2230144.contigs.RAST.CDS.1936 or ERR2230144.contigs.RAST.CDS.3315 or ERR2230144.contigs.RAST.CDS.1931 or ERR2230144.contigs.RAST.CDS.3548 or ERR2230144.contigs.RAST.CDS.204) and ERR2230144.contigs.RAST.CDS.557 and (ERR2230144.contigs.RAST.CDS.154 or ERR2230144.contigs.RAST.CDS.2335) and (ERR2230144.contigs.RAST.CDS.2112 or ERR2230144.contigs.RAST.CDS.2908) and (ERR2230144.contigs.RAST.CDS.2149 or ERR2230144.contigs.RAST.CDS.1234 or ERR2230144.contigs.RAST.CDS.2871) and unknown gene and ERR2230144.contigs.RAST.CDS.149 and ERR2230144.contigs.RAST.CDS.1803 and ERR2230144.contigs.RAST.CDS.1013 and ERR2230144.contigs.RAST.CDS.556 and ERR2230144.contigs.RAST.CDS.2249 and unknown gene.
- -> Protein biosynthesis in the cytoplasm. Protein biosynthesis, encoded by ERR2230144.contigs.RAST.CDS.1007 and ERR2230144.contigs.RAST.CDS.1869 and ERR2230144.contigs.RAST.CDS.3739 and ERR2230144.contigs.RAST.CDS.1897 and ERR2230144.contigs.RAST.CDS.1898 and ERR2230144.contigs.RAST.CDS.2787 and ERR2230144.contigs.RAST.CDS.1881 and unknown gene and ERR2230144.contigs.RAST.CDS.562 and ERR2230144.contigs.RAST.CDS.1889 and ERR2230144.contigs.RAST.CDS.2956 and ERR2230144.contigs.RAST.CDS.2373 and ERR2230144.contigs.RAST.CDS.2159 and ERR2230144.contigs.RAST.CDS.1895 and ERR2230144.contigs.RAST.CDS.1886 and ERR2230144.contigs.RAST.CDS.1891 and ERR2230144.contigs.RAST.CDS.1896 and ERR2230144.contigs.RAST.CDS.3112 and ERR2230144.contigs.RAST.CDS.786 and ERR2230144.contigs.RAST.CDS.363 and ERR2230144.contigs.RAST.CDS.1885 and ERR2230144.contigs.RAST.CDS.1009 and ERR2230144.contigs.RAST.CDS.2113 and ERR2230144.contigs.RAST.CDS.963 and ERR2230144.contigs.RAST.CDS.275 and ERR2230144.contigs.RAST.CDS.2015 and ERR2230144.contigs.RAST.CDS.2607 and ERR2230144.contigs.RAST.CDS.3757 and ERR2230144.contigs.RAST.CDS.1892 and ERR2230144.contigs.RAST.CDS.952 and ERR2230144.contigs.RAST.CDS.1894 and ERR2230144.contigs.RAST.CDS.1867 and ERR2230144.contigs.RAST.CDS.1097 and ERR2230144.contigs.RAST.CDS.3738 and ERR2230144.contigs.RAST.CDS.1972 and ERR2230144.contigs.RAST.CDS.2374 and ERR2230144.contigs.RAST.CDS.1883 and ERR2230144.contigs.RAST.CDS.1878 and ERR2230144.contigs.RAST.CDS.1890 and ERR2230144.contigs.RAST.CDS.2830 and (ERR2230144.contigs.RAST.CDS.1848 or ERR2230144.contigs.RAST.CDS.3206) and ERR2230144.contigs.RAST.CDS.1387 and ERR2230144.contigs.RAST.CDS.2321 and ERR2230144.contigs.RAST.CDS.2375 and ERR2230144.contigs.RAST.CDS.1884 and ERR2230144.contigs.RAST.CDS.1870 and ERR2230144.contigs.RAST.CDS.1096 and ERR2230144.contigs.RAST.CDS.1023 and ERR2230144.contigs.RAST.CDS.2267 and ERR2230144.contigs.RAST.CDS.217 and ERR2230144.contigs.RAST.CDS.2369 and ERR2230144.contigs.RAST.CDS.999 and ERR2230144.contigs.RAST.CDS.3790 and ERR2230144.contigs.RAST.CDS.1872 and ERR2230144.contigs.RAST.CDS.1871 and ERR2230144.contigs.RAST.CDS.1893 and ERR2230144.contigs.RAST.CDS.1879 and (ERR2230144.contigs.RAST.CDS.1006 or ERR2230144.contigs.RAST.CDS.274) and ERR2230144.contigs.RAST.CDS.2121 and ERR2230144.contigs.RAST.CDS.2722 and ERR2230144.contigs.RAST.CDS.1471 and ERR2230144.contigs.RAST.CDS.2111 and ERR2230144.contigs.RAST.CDS.1880 and ERR2230144.contigs.RAST.CDS.2209 and unknown gene and ERR2230144.contigs.RAST.CDS.965 and ERR2230144.contigs.RAST.CDS.1887 and ERR2230144.contigs.RAST.CDS.1527 and ERR2230144.contigs.RAST.CDS.1882 and unknown gene and ERR2230144.contigs.RAST.CDS.1008 and (ERR2230144.contigs.RAST.CDS.2831 or ERR2230144.contigs.RAST.CDS.2226) and ERR2230144.contigs.RAST.CDS.1745 and ERR2230144.contigs.RAST.CDS.1388 and ERR2230144.contigs.RAST.CDS.1888 and ERR2230144.contigs.RAST.CDS.3758 and ERR2230144.contigs.RAST.CDS.2251.
- -> RNA transcription in the cytoplasm. RNA transcription, encoded by ERR2230144.contigs.RAST.CDS.1868 and (ERR2230144.contigs.RAST.CDS.2892 or ERR2230144.contigs.RAST.CDS.3862 or ERR2230144.contigs.RAST.CDS.3316) and unknown gene and ERR2230144.contigs.RAST.CDS.1397 and unknown genes and ERR2230144.contigs.RAST.CDS.1981 and ERR2230144.contigs.RAST.CDS.946 and ERR2230144.contigs.RAST.CDS.2784 and ERR2230144.contigs.RAST.CDS.1012 and unknown gene and ERR2230144.contigs.RAST.CDS.218 and ERR2230144.contigs.RAST.CDS.1396.
Boundary reactions, cytoplasm, leaves the system: 4-Hydroxy-benzyl alcohol; 5-deoxyribose; Biotin.
Boundary reactions, cytoplasm, both ways: 4,5-dihydroxy-2,3-pentanedione; Produced biomass; Peptidoglycan polymer (n-1 subunits).
Boundary reactions, extracellular, both ways: meso-2,6-Diaminoheptanedioate; L-cysteate(1-); Acetate; N-acetyl-D-glucosamine; Adenosylcobalamin; D-alanine; L-alanine; L-alanyl-L-aspartate; L-alanyl-L-glutamine; L-alanyl-L-glutamate; L-alanylglycine; L-alanyl-L-histidine; L-alanyl-L-leucine; L-alanyl-L-threonine; Arbutin; L-arginine; Arsenobetaine; Biotin; butanesulfonate; calcium(2+); Cob(I)alamin; Cob(II)alamin; Cadmium; L-cysteinylglycine; Chloride; Carbon dioxide; Co2+; chromate; Cu2+; 2-deoxy-D-ribose; ethanesulfonate; Fe2+; Fe3+; Folate; Formate; D-Fructose; Fumarate; D-Galactose; galactitol; D-Glucosamine; D-glucose; L-glutamine; L-glutamate; Glycine; Glycyl-L-asparagine; Glycyl-L-aspartate; glycine betaine; Glycerol; Gly-Cys; Glycyl-L-glutamine; Glycyl-L-glutamate; Glycylleucine; Glycyl-L-methionine; Glycylphenylalanine; Glycylproline; Glycyl-L-tyrosine; proton; Water; hexanesulfonate; Hg2+; L-histidine; Hypoxanthine; L-isoleucine; Isethionic acid; potassium; L-leucine; Maltose; Maltohexaose; maltotriose; D-Mannose; D-Methionine; L-methionine; L-methionyl-L-alanine; L-methionine-R-sulfoxide; L-Methionine Sulfoxide; magnesium; Mn2+; D-Mannitol; 3-(n-Morpholino)Propanesulfonic Acid; Menaquinone 7; methanesulfonate; Sodium; Nicotinate; Ammonium; Nitrate; O2; octadecanoate (n-C18:0); Ornithine; Lead; L-phenylalanine; Protoheme; hydrogenphosphate; (R)-Pantothenate; L-proline; Putrescine; D-ribose; Riboflavin; Salicin; D-glucitol; L-serine; Siroheme; sulfate; Spermidine; Succinate; Sucrose; sulfoacetate; Taurine; Thiamin; Thymidine; Trehalose; L-tryptophan; L-tyrosine; uracil; L-valine; aldehydo-D-xylose; Zinc.

Genes: ERR2230144.contigs.RAST.CDS.3111, ERR2230144.contigs.RAST.CDS.828, ERR2230144.contigs.RAST.CDS.118, ERR2230144.contigs.RAST.CDS.148, ERR2230144.contigs.RAST.CDS.3238, ERR2230144.contigs.RAST.CDS.778, ERR2230144.contigs.RAST.CDS.2769, ERR2230144.contigs.RAST.CDS.658, ERR2230144.contigs.RAST.CDS.114, ERR2230144.contigs.RAST.CDS.646, ERR2230144.contigs.RAST.CDS.152, ERR2230144.contigs.RAST.CDS.2334, ERR2230144.contigs.RAST.CDS.1524, ERR2230144.contigs.RAST.CDS.3247, ERR2230144.contigs.RAST.CDS.1215, ERR2230144.contigs.RAST.CDS.180, ERR2230144.contigs.RAST.CDS.632, ERR2230144.contigs.RAST.CDS.1936, ERR2230144.contigs.RAST.CDS.3315, ERR2230144.contigs.RAST.CDS.1931, ERR2230144.contigs.RAST.CDS.3548, ERR2230144.contigs.RAST.CDS.204, ERR2230144.contigs.RAST.CDS.557, ERR2230144.contigs.RAST.CDS.154, ERR2230144.contigs.RAST.CDS.2335, ERR2230144.contigs.RAST.CDS.2112, ERR2230144.contigs.RAST.CDS.2908, ERR2230144.contigs.RAST.CDS.2149, ERR2230144.contigs.RAST.CDS.1234, ERR2230144.contigs.RAST.CDS.2871, ERR2230144.contigs.RAST.CDS.149, ERR2230144.contigs.RAST.CDS.1803, ERR2230144.contigs.RAST.CDS.1013, ERR2230144.contigs.RAST.CDS.556, ERR2230144.contigs.RAST.CDS.2249, ERR2230144.contigs.RAST.CDS.1007, ERR2230144.contigs.RAST.CDS.1869, ERR2230144.contigs.RAST.CDS.3739, ERR2230144.contigs.RAST.CDS.1897, ERR2230144.contigs.RAST.CDS.1898, ERR2230144.contigs.RAST.CDS.2787, ERR2230144.contigs.RAST.CDS.1881, ERR2230144.contigs.RAST.CDS.562, ERR2230144.contigs.RAST.CDS.1889, ERR2230144.contigs.RAST.CDS.2956, ERR2230144.contigs.RAST.CDS.2373, ERR2230144.contigs.RAST.CDS.2159, ERR2230144.contigs.RAST.CDS.1895, ERR2230144.contigs.RAST.CDS.1886, ERR2230144.contigs.RAST.CDS.1891, ERR2230144.contigs.RAST.CDS.1896, ERR2230144.contigs.RAST.CDS.3112, ERR2230144.contigs.RAST.CDS.786, ERR2230144.contigs.RAST.CDS.363, ERR2230144.contigs.RAST.CDS.1885, ERR2230144.contigs.RAST.CDS.1009, ERR2230144.contigs.RAST.CDS.2113, ERR2230144.contigs.RAST.CDS.963, ERR2230144.contigs.RAST.CDS.275, ERR2230144.contigs.RAST.CDS.2015, ERR2230144.contigs.RAST.CDS.2607, ERR2230144.contigs.RAST.CDS.3757, ERR2230144.contigs.RAST.CDS.1892, ERR2230144.contigs.RAST.CDS.952, ERR2230144.contigs.RAST.CDS.1894, ERR2230144.contigs.RAST.CDS.1867, ERR2230144.contigs.RAST.CDS.1097, ERR2230144.contigs.RAST.CDS.3738, ERR2230144.contigs.RAST.CDS.1972, ERR2230144.contigs.RAST.CDS.2374, ERR2230144.contigs.RAST.CDS.1883, ERR2230144.contigs.RAST.CDS.1878, ERR2230144.contigs.RAST.CDS.1890, ERR2230144.contigs.RAST.CDS.2830, ERR2230144.contigs.RAST.CDS.1848, ERR2230144.contigs.RAST.CDS.3206, ERR2230144.contigs.RAST.CDS.1387, ERR2230144.contigs.RAST.CDS.2321, ERR2230144.contigs.RAST.CDS.2375, ERR2230144.contigs.RAST.CDS.1884, ERR2230144.contigs.RAST.CDS.1870, ERR2230144.contigs.RAST.CDS.1096, ERR2230144.contigs.RAST.CDS.1023, ERR2230144.contigs.RAST.CDS.2267, ERR2230144.contigs.RAST.CDS.217, ERR2230144.contigs.RAST.CDS.2369, ERR2230144.contigs.RAST.CDS.999, ERR2230144.contigs.RAST.CDS.3790, ERR2230144.contigs.RAST.CDS.1872, ERR2230144.contigs.RAST.CDS.1871, ERR2230144.contigs.RAST.CDS.1893, ERR2230144.contigs.RAST.CDS.1879, ERR2230144.contigs.RAST.CDS.1006, ERR2230144.contigs.RAST.CDS.274, ERR2230144.contigs.RAST.CDS.2121, ERR2230144.contigs.RAST.CDS.2722, ERR2230144.contigs.RAST.CDS.1471, ERR2230144.contigs.RAST.CDS.2111, ERR2230144.contigs.RAST.CDS.1880, ERR2230144.contigs.RAST.CDS.2209, ERR2230144.contigs.RAST.CDS.965, ERR2230144.contigs.RAST.CDS.1887, ERR2230144.contigs.RAST.CDS.1527, ERR2230144.contigs.RAST.CDS.1882, ERR2230144.contigs.RAST.CDS.1008, ERR2230144.contigs.RAST.CDS.2831, ERR2230144.contigs.RAST.CDS.2226, ERR2230144.contigs.RAST.CDS.1745, ERR2230144.contigs.RAST.CDS.1388, ERR2230144.contigs.RAST.CDS.1888, ERR2230144.contigs.RAST.CDS.3758, ERR2230144.contigs.RAST.CDS.2251, ERR2230144.contigs.RAST.CDS.1868, ERR2230144.contigs.RAST.CDS.2892, ERR2230144.contigs.RAST.CDS.3862, ERR2230144.contigs.RAST.CDS.3316, ERR2230144.contigs.RAST.CDS.1397, ERR2230144.contigs.RAST.CDS.1981, ERR2230144.contigs.RAST.CDS.946, ERR2230144.contigs.RAST.CDS.2784, ERR2230144.contigs.RAST.CDS.1012, ERR2230144.contigs.RAST.CDS.218, ERR2230144.contigs.RAST.CDS.1396